Pyridoxal 5'-phosphate salvage in Pusillimonas noertemannii

Class: Cofactor metabolism. Proteins placed by automatic annotation (unreviewed entries).

Sub-pathway: pyridoxal 5'-phosphate from pyridoxine 5'-phosphate
Step 1 of 1: pyridoxal 5'-phosphate synthase (EC 1.4.3.5). Genes: pdxH (C7440_0856, A0A2U1CRI9)
  pyridoxine 5'-phosphate + O2 = pyridoxal 5'-phosphate + H2O2 [RHEA:15149]
  pyridoxamine 5'-phosphate + O2 + H2O = pyridoxal 5'-phosphate + H2O2 + NH4(+) [RHEA:15817]
